Protein lipoylation via endogenous pathway in Haloarcula hispanica N601

Class: Protein modification. Proteins placed by automatic annotation (unreviewed entries).

Sub-pathway: protein N(6)-(lipoyl)lysine from octanoyl-[acyl-carrier-protein]
Step 2 of 2: lipoyl synthase (EC 2.8.1.8). Genes: lipA (HISP_01175, V5TIA1)
  [[Fe-S] cluster scaffold protein carrying a second [4Fe-4S](2+) cluster] + N(6)-octanoyl-L-lysyl-[protein] + 2 oxidized [2Fe-2S]-[ferredoxin] + 2 S-adenosyl-L-methionine + 4 H(+) = [[Fe-S] cluster scaffold protein] + N(6)-[(R)-dihydrolipoyl]-L-lysyl-[protein] + 4 Fe(3+) + 2 hydrogen sulfide + 2 5'-deoxyadenosine + 2 L-methionine + 2 reduced [2Fe-2S]-[ferredoxin] [RHEA:16585]
